A KEGG organism pathway
Organism: Thauera aminoaromatica (Prokaryotes > Bacteria > Betaproteobacteria > Thauera)
Derived from the reference map by orthology, which does not show that the pathway is active here.

Interactions and regulation (reference wiring, genes placed by orthology)
  Tmz1t_1568 [MMAB] activates Cob(II)alamin by binding.
  Cobamide coenzyme activates Tmz1t_3486 [MUT].
  Cobamide coenzyme binds Tmz1t_3485 [MMAA].
  Tmz1t_3485 [MMAA] binds Tmz1t_3486 [MUT].

Genes
  Tmz1t_1568: ATP/cobalamin adenosyltransferase [K00798; EC 2.5.1.17]
  Tmz1t_3485: LAO/AO transport system ATPase [K07588; EC 3.6.5.-]
  Tmz1t_3486: methylmalonyl-CoA mutase, large subunit [K01847; EC 5.4.99.2]
  Tmz1t_0606: methionine synthase [K00548; EC 2.1.1.13]

This pathway is Cobalamin transport and metabolism - Thauera aminoaromatica.
KEGG pathway tmz04980
Class: Organismal Systems > Digestive system
